Pectin degradation in Aureimonas phyllosphaerae

Class: Glycan metabolism. Proteins placed by automatic annotation (unreviewed entries).

Sub-pathway: 2-dehydro-3-deoxy-D-gluconate from pectin
Step 4 of 5: 5-dehydro-4-deoxy-D-glucuronate isomerase (EC 5.3.1.17). Genes: kduI (GGR05_003754, A0A7W6C358)
  5-dehydro-4-deoxy-D-glucuronate = 3-deoxy-D-glycero-2,5-hexodiulosonate [RHEA:23896]
